nucleotide metabolism > synthesis > purines
Eucalyptus grandis, MapMan bin assignment (MapMan 3, Phytozome 201)

Identifier: 23.1.2.1012
Parent bin: nucleotide metabolism > synthesis > purine

Genes assigned to this bin (1):
- inosine
